# RNA processing > RNA export > TREX-2 ribonucleoparticle (RNP) trafficking complex > centrin component CEN1/2

Organism: Lotus japonicus
Source: MapMan bin assignment (MapMan store resource 543)

Genes assigned to this bin (1):
- lotjagi2g1v0400700_lc

Identifier: 16.3.3.3
Parent bin: RNA processing > RNA export > TREX-2 ribonucleoparticle (RNP) trafficking complex
